# Vesicle trafficking > endocytic trafficking > ESCRT-mediated sorting > ESCRT-III complex > component VPS20

Organism: Allium sativum
Source: MapMan bin assignment (PLAZA 5.0)

Genes assigned to this bin (1):
- Asa0G02369

Identifier: 22.4.1.3.1
Parent bin: Vesicle trafficking > endocytic trafficking > ESCRT-mediated sorting > ESCRT-III complex
